Organism: Spirodela polyrhiza
Source: MapMan bin assignment (PLAZA 5.0)

Genes assigned to this bin (1):
- Spipo7G0011600

MapMan bin: Cell cycle organisation > cytokinesis > preprophase microtubule organization > microtubule-based motor protein (Kinesin-14)
Identifier: 13.4.1.6
Parent bin: Cell cycle organisation > cytokinesis > preprophase microtubule organization
